L-isoleucine biosynthesis in Colwellia psychrerythraea

Class: Amino-acid biosynthesis. Proteins placed by automatic annotation (unreviewed entries).

Sub-pathway: 2-oxobutanoate from L-threonine
Step 1 of 1: threonine ammonia-lyase (EC 4.3.1.19). Genes: ilvA (ND2E_1766, A0A099KXK8)
  L-threonine = 2-oxobutanoate + NH4(+) [RHEA:22108]

Sub-pathway: L-isoleucine from 2-oxobutanoate
Step 1 of 4: acetolactate synthase (EC 2.2.1.6). Genes: ND2E_0844 (A0A099K9F0), ND2E_0845 (A0A099KAQ9), ND2E_1762 (A0A099KY47)
  2 pyruvate + H(+) = (2S)-2-acetolactate + CO2 [RHEA:25249]
Step 2 of 4: ketol-acid reductoisomerase (NADP(+)) (EC 1.1.1.86); ketol-acid reductoisomerase [NAD(P)(+)] (EC 1.1.1.383). Genes: ilvC (ND2E_1759, A0A099KWK2)
  (2R)-2,3-dihydroxy-3-methylbutanoate + NADP(+) = (2S)-2-acetolactate + NADPH + H(+) [RHEA:22068]
  (2R,3R)-2,3-dihydroxy-3-methylpentanoate + NADP(+) = (S)-2-ethyl-2-hydroxy-3-oxobutanoate + NADPH + H(+) [RHEA:13493]
Step 3 of 4: dihydroxy-acid dehydratase (EC 4.2.1.9). Genes: ilvD (ND2E_1765, A0A099KVG7)
  (2R,3R)-2,3-dihydroxy-3-methylpentanoate = (S)-3-methyl-2-oxopentanoate + H2O [RHEA:27694]
  (2R)-2,3-dihydroxy-3-methylbutanoate = 3-methyl-2-oxobutanoate + H2O [RHEA:24809]
Step 4 of 4: branched-chain-amino-acid transaminase (EC 2.6.1.42). Genes: ilvE (ND2E_1764, A0A099KWK7)
  L-isoleucine + 2-oxoglutarate = (S)-3-methyl-2-oxopentanoate + L-glutamate [RHEA:24801]
  L-valine + 2-oxoglutarate = 3-methyl-2-oxobutanoate + L-glutamate [RHEA:24813]
  L-leucine + 2-oxoglutarate = 4-methyl-2-oxopentanoate + L-glutamate [RHEA:18321]
